Organism: Aspergillus pseudotamarii. Proteins placed by automatic annotation (unreviewed entries).

Sub-pathway: acetyl-CoA from acetate
Step 1 of 2: acetate kinase (EC 2.7.2.1). Genes: BDV38DRAFT_294458 (A0A5N6SME9)
  acetate + ATP = acetyl phosphate + ADP [RHEA:11352]

Pathway: acetyl-CoA biosynthesis (metabolic intermediate biosynthesis) in Aspergillus pseudotamarii.
